Streptomycin biosynthesis - Muribaculum intestinale
KEGG pathway pary00521
Organism: Muribaculum intestinale (Prokaryotes > Bacteria > Bacteroidota > Muribaculum)
Derived from the reference map by orthology, which does not show that the pathway is active here.
Class: Metabolism > Biosynthesis of other secondary metabolites

dTDP-L-Rha biosynthesis, Glc-1P => dTDP-L-Rha (module M00793, complete in this genome)
Step 1: D-Glucose 1-phosphate => dTDP-glucose. dTTP + D-Glucose 1-phosphate <=> Diphosphate + dTDP-glucose (R02328, EC 2.7.7.24). Catalysed by glucose-1-phosphate thymidylyltransferase: A4V02_10530.
Step 2: dTDP-glucose => dTDP-4-oxo-6-deoxy-D-glucose. dTDP-glucose <=> dTDP-4-oxo-6-deoxy-D-glucose + H2O (R06513, EC 4.2.1.46). Catalysed by dTDP-glucose 4,6-dehydratase: A4V02_01315.
Step 3: dTDP-4-oxo-6-deoxy-D-glucose <=> dTDP-4-dehydro-beta-L-rhamnose (R06514, EC 5.1.3.13). Catalysed by dTDP-4-dehydrorhamnose 3,5-epimerase: A4V02_06635.
Step 4: dTDP-4-dehydro-beta-L-rhamnose => dTDP-L-rhamnose. dTDP-L-rhamnose + NADP+ <=> dTDP-4-dehydro-beta-L-rhamnose + NADPH + H+ (R02777, EC 1.1.1.133). Catalysed by dTDP-4-dehydrorhamnose reductase: A4V02_06720.

Further reactions
  D-Glucose 1-phosphate <=> D-Glucose 6-phosphate (R08639, EC 5.4.2.2). Catalysed by phosphoglucomutase: A4V02_08050.
  D-Glucose 6-phosphate <=> 1D-myo-Inositol 3-phosphate (R07324, EC 5.5.1.4). Catalysed by myo-inositol-1-phosphate synthase: A4V02_02120.
  1D-myo-Inositol 3-phosphate => myo-Inositol. 1D-myo-Inositol 3-phosphate + H2O <=> myo-Inositol + Orthophosphate (R01187, EC 3.1.3.25). Catalysed by myo-inositol-1(or 4)-monophosphatase: A4V02_10635.
  D-Glucose => D-Glucose 6-phosphate. ATP + D-Glucose <=> ADP + D-Glucose 6-phosphate (R00299, EC 2.7.1.2). Catalysed by glucokinase: A4V02_02655.

Modules complete in this genome
  dTDP-L-Rha biosynthesis, Glc-1P => dTDP-L-Rha (M00793)
